Phytohormone action > salicylic acid > perception and signal transduction > receptor protein (NPR3/4)
Elaeis guineensis, MapMan bin assignment (PLAZA 5.0)

Identifier: 11.8.2.1
Parent bin: Phytohormone action > salicylic acid > perception and signal transduction

Genes assigned to this bin (1):
- p5.00_sc00730_p0002
